Pathway: Oxidative phosphorylation - Microbispora hainanensis
KEGG pathway mhai00190
Organism: Microbispora hainanensis (Prokaryotes > Bacteria > Actinomycetota > Microbispora)
Derived from the reference map by orthology, which does not show that the pathway is active here.
Class: Metabolism > Energy metabolism

## Reactions
  Succinate + Quinone => Fumarate + Hydroquinone. Quinone + Succinate <=> Hydroquinone + Fumarate (R02164, EC 1.3.5.1). Catalysed by succinate dehydrogenase flavoprotein subunit: OHB01_04640, OHB01_04675; succinate dehydrogenase iron-sulfur subunit: OHB01_04635, OHB01_04680; succinate dehydrogenase cytochrome b subunit: OHB01_04645.
  Ubiquinone + NADH + H+ => Ubiquinol + NAD+. Ubiquinone + NADH + H+ + 4 H+ <=> Ubiquinol + NAD+ + 4 H+ (R11945, EC 7.1.1.2). Catalysed by NADH-quinone oxidoreductase subunit A: OHB01_13490, OHB01_14110; NADH-quinone oxidoreductase subunit B: OHB01_13495, OHB01_14115; NADH-quinone oxidoreductase subunit C: OHB01_13500, OHB01_14120; NADH-quinone oxidoreductase subunit D: OHB01_08265, OHB01_13505; NADH-quinone oxidoreductase subunit E: nuoE (OHB01_13510); NADH-quinone oxidoreductase subunit F: nuoF (OHB01_13515); NADH-quinone oxidoreductase subunit G: OHB01_13520; NADH-quinone oxidoreductase subunit H: nuoH (OHB01_13525), nuoH (OHB01_14125); NADH-quinone oxidoreductase subunit I: nuoI (OHB01_13530), OHB01_14150; NADH-quinone oxidoreductase subunit J: OHB01_13535, OHB01_14155; NADH-quinone oxidoreductase subunit K: nuoK (OHB01_13540), nuoK (OHB01_14160); NADH-quinone oxidoreductase subunit L: nuoL (OHB01_13545), OHB01_14165; NADH-quinone oxidoreductase subunit M: OHB01_13550, OHB01_14175; NADH-quinone oxidoreductase subunit N: nuoN (OHB01_13555), OHB01_14180.

## Other genes on the map
  OHB01_05135: NAD(P)/FAD-dependent oxidoreductase [K03885; EC 1.6.5.9]
  OHB01_10435: FAD-dependent oxidoreductase [K03885; EC 1.6.5.9]
  OHB01_25485: NAD(P)/FAD-dependent oxidoreductase [K03885; EC 1.6.5.9]
  OHB01_29590: FAD-dependent oxidoreductase [K03885; EC 1.6.5.9]
  OHB01_22620: ubiquinol-cytochrome c reductase iron-sulfur subunit [K03890; EC 7.1.1.8]
  OHB01_23520: Rieske 2Fe-2S domain-containing protein [K03890; EC 7.1.1.8]
  OHB01_22625: ubiquinol-cytochrome c reductase cytochrome b subunit [K03891; EC 7.1.1.8]
  OHB01_23515: ubiquinol-cytochrome c reductase cytochrome b subunit [K03891; EC 7.1.1.8]
  OHB01_23525: c-type cytochrome [K03889; EC 7.1.1.8]
  OHB01_34650: heme o synthase [K02257; EC 2.5.1.141]
  OHB01_23495: cytochrome c oxidase subunit 4 [K27109; EC 7.1.1.9]
  OHB01_23530: heme-copper oxidase subunit III [K02276; EC 7.1.1.9]
  ctaD (OHB01_23490): cytochrome c oxidase subunit I [K02274; EC 7.1.1.9]
  ctaD (OHB01_33225): cytochrome c oxidase subunit I [K02274; EC 7.1.1.9]
  coxB (OHB01_23485): cytochrome c oxidase subunit II [K02275; EC 7.1.1.9]
  OHB01_34600: COX15/CtaA family protein [K02259; EC 1.17.99.9]
  OHB01_10395: cytochrome ubiquinol oxidase subunit I [K00425; EC 7.1.1.7]
  OHB01_21045: cytochrome ubiquinol oxidase subunit I [K00425; EC 7.1.1.7]
  OHB01_31015: cytochrome ubiquinol oxidase subunit I [K00425; EC 7.1.1.7]
  OHB01_33255: cytochrome ubiquinol oxidase subunit I [K00425; EC 7.1.1.7]
  OHB01_37425: cytochrome ubiquinol oxidase subunit I [K00425; EC 7.1.1.7]
  cydB (OHB01_10390): cytochrome d ubiquinol oxidase subunit II [K00426; EC 7.1.1.7]
  OHB01_31010: cytochrome d ubiquinol oxidase subunit II [K00426; EC 7.1.1.7]
  OHB01_33260: cytochrome d ubiquinol oxidase subunit II [K00426; EC 7.1.1.7]
  cydB (OHB01_37430): cytochrome d ubiquinol oxidase subunit II [K00426; EC 7.1.1.7]
  atpA (OHB01_19920): F0F1 ATP synthase subunit alpha [K02111; EC 7.1.2.2, 7.2.2.1]
  atpD (OHB01_19930): F0F1 ATP synthase subunit beta [K02112; EC 7.1.2.2, 7.2.2.1]
  OHB01_19925: F0F1 ATP synthase subunit gamma [K02115]
  OHB01_19915: F0F1 ATP synthase subunit delta [K02113]
  OHB01_19935: F0F1 ATP synthase subunit epsilon [K02114]
  atpB (OHB01_19900): F0F1 ATP synthase subunit A [K02108]
  atpB (OHB01_38145): F0F1 ATP synthase subunit A [K02108]
  OHB01_19910: F0F1 ATP synthase subunit B [K02109]
  atpE (OHB01_19905): ATP synthase F0 subunit C [K02110]
  OHB01_08325: inorganic diphosphatase [K01507; EC 3.6.1.1]
  OHB01_05485: RNA degradosome polyphosphate kinase [K00937; EC 2.7.4.1]

## Compounds on the reference map, across all species
H2O; ATP; NAD+; NADH; Oxygen; ADP; Orthophosphate; Diphosphate; Succinate; H+; Fumarate; Triphosphate

## Modules complete in this genome
  NADH:quinone oxidoreductase, prokaryotes (M00144)
  Cytochrome bc1 complex respiratory unit (M00151)
  Cytochrome c oxidase, prokaryotes (M00155)
  F-type ATPase, prokaryotes and chloroplasts (M00157)
